Organism: Salvia bowleyana
Source: MapMan bin assignment (PLAZA 5.0)

Genes assigned to this bin (1):
- SalBow2G0112

MapMan bin: Protein modification > phosphorylation > TKL protein kinase superfamily > URK kinase families > protein kinase (URK-2)
Identifier: 18.4.1.29.2
Parent bin: Protein modification > phosphorylation > TKL protein kinase superfamily > URK kinase families
